Organism: Salvia bowleyana
Source: MapMan bin assignment (PLAZA 5.0)

Genes assigned to this bin (4):
SalBow3G2766, SalBow8G4999, SalBow1G6161, SalBow1G5670

MapMan bin: Cytoskeleton organisation > nuclear dynamics > nuclear shape determination > lamin-like protein (CRWN)
Identifier: 20.4.3.1
Parent bin: Cytoskeleton organisation > nuclear dynamics > nuclear shape determination
